Pathway: Non-homologous end-joining - Comamonas endophytica
KEGG pathway cenp03450
Organism: Comamonas endophytica (Prokaryotes > Bacteria > Betaproteobacteria > Comamonas)
Derived from the reference map by orthology, which does not show that the pathway is active here.
Class: Genetic Information Processing > Replication and repair

## Genes
- M9799_18075: Ku protein [K10979]
- ligD (M9799_18085): DNA ligase [K01971; EC 6.5.1.1]
